RNA processing > pre-RNA splicing > U2-type-intron-specific major spliceosome > U4/U6 U5 small nuclear ribonucleoprotein particle (snRNP) > protein factor (USP39)
Beta vulgaris subsp. vulgaris, MapMan bin assignment (MapMan store resource 534)

Identifier: 16.1.1.5.4
Parent bin: RNA processing > pre-RNA splicing > U2-type-intron-specific major spliceosome > U4/U6 U5 small nuclear ribonucleoprotein particle (snRNP)

Genes assigned to this bin (1):
- bv8_185090_jedc
